One subsystem of Gut microbiome atlas model msp_1983, a genome-scale metabolic model of unclassified Prevotella (metagenomic species pangenome msp_1983): 10 reactions.
The model file names no subsystems; reactions are grouped by the subsystem or pathway that their identifiers have in BiGG, VMH, KEGG or MetaCyc, so a group may be only a fragment of its pathway.

reaction | equation | compartment | EC | gene rule | PMID
D-Mannose 6-phosphate 1,6-phosphomutase | D-mannose-6-phosphate <=> D-Mannose1-phosphate | cytosol | 5.4.2.8 | - | -
GTP:alpha-D-mannose-1-phosphate guanylyltransferase | GTP + D-Mannose1-phosphate <=> PPi + GDP-mannose | cytosol | 2.7.7.13 | - | -
GDPmannose 4,6-hydro-lyase | GDP-mannose => H2O + GDP-4-dehydro-D-rhamnose | cytosol | 4.2.1.47 | - | -
GDP-L-fucose:NADP+ 4-oxidoreductase (3,5-epimerizing) | NADPH + H+ + GDP-4-dehydro-D-rhamnose => NADP + GDP-L-fucose | cytosol | 1.1.1.271 | - | -
L-Fuculose-1-phosphate lactaldehyde-lyase | L-Fuculose1-phosphate <=> Glycerone-phosphate + L-Lactaldehyde | cytosol | 4.1.2.17 | - | -
L-Rhamnulose-1-phosphate lactaldehyde-lyase | L-Rhamnulose 1-phosphate <=> Glycerone-phosphate + L-Lactaldehyde | cytosol | 4.1.2.19 | - | -
L-Rhamnose ketol-isomerase | L-Rhamnose <=> L-Rhamnulose | cytosol | 5.3.1.14 | - | -
ATP:L-rhamnulose 1-phosphotransferase | ATP + L-Rhamnulose <=> ADP + L-Rhamnulose 1-phosphate | cytosol | 2.7.1.5 | - | -
D-Fructose 1-phosphate D-glyceraldehyde-3-phosphate-lyase | D-fructose-1-phosphate => Glycerone-phosphate + D-Glyceraldehyde | cytosol | 4.1.2.13 | - | -
ATP:6-deoxy-L-galactose 1-phosphotransferase | ATP + L-Fucose <=> ADP + L-Fucose 1-phosphate | cytosol | 2.7.1.52 | - | -

Subsystem: Fructose and mannose metabolism